One subsystem of EMBL GEMs Rhizobium tropici CIAT 899, a genome-scale metabolic model of Rhizobium tropici CIAT 899: 20 reactions and 20 genes.
The model file names no subsystems; reactions are grouped by the subsystem or pathway that their identifiers have in BiGG, VMH, KEGG or MetaCyc, so a group may be only a fragment of its pathway.

1. Homoserine O trans acetylase, EC 2.3.1.31
   Acetyl-CoA + L-Homoserine ⇌ Coenzyme A + O Acetyl L homoserine  (cytosol)
   Genes: WP_015339470.1 or WP_015341615.1 or WP_015342432.1

2. O acetylhomoserine  thiol  lyase, EC 2.5.1.49
   Hydrogen sulfide + O Acetyl L homoserine → Acetate + H+ + L-Homocysteine  (cytosol)
   Genes: WP_015339470.1 or WP_015343034.1

3. Adenosylhomocysteinase, EC 3.3.1.1
   S-Adenosyl-L-homocysteine + H2O ⇌ Adenosine + L-Homocysteine  (cytosol)
   Genes: WP_015338200.1 or WP_015338907.1

4. Cystathionine beta synthase, EC 4.2.1.22
   L-Homocysteine + L-Serine → L-Cystathionine + H2O  (cytosol)
   Genes: WP_015342259.1

5. Cystathionine g lyase, EC 4.4.1.1
   L-Cystathionine + H2O → 2-Oxobutanoate + L-Cysteine + Ammonium  (cytosol)
   Genes: WP_015343034.1

6. Metb1, EC 2.5.1.48
   L-Cysteine + O Acetyl L homoserine → Acetate + L-Cystathionine + H+  (cytosol)
   Genes: WP_015343034.1 or WP_015343143.1

7. Cystathionine b-lyase, EC 4.4.1.8
   L-Cystathionine + H2O → L-Homocysteine + Ammonium + Pyruvate  (cytosol)
   Genes: WP_004112784.1 or WP_015339470.1 or WP_015339778.1

8. Homocysteine S-methyltransferase, EC 2.1.1.10
   S-Adenosyl-L-methionine + L-Homocysteine → S-Adenosyl-L-homocysteine + H+ + L-Methionine  (cytosol)
   Genes: WP_015342379.1

9. Methionine adenosyltransferase, EC 2.5.1.6
   ATP + H2O + L-Methionine → S-Adenosyl-L-methionine + Phosphate + Diphosphate  (cytosol)
   Genes: WP_015338637.1

10. Methionine g lyase, EC 4.4.1.11
   H2O + L-Methionine → 2-Oxobutanoate + Ammonium + Methanethiol  (cytosol)
   Genes: WP_015343524.1

11. Methionine oxidation (spontaneous)
   Hydrogen peroxide + L-Methionine → H2O + L-Methionine Sulfoxide  (cytosol)
   Genes: none (spontaneous)

12. L-methionine-S-oxide reductase, EC 1.8.4.14
   L-Methionine Sulfoxide + Reduced thioredoxin → H2O + L-Methionine + Oxidized thioredoxin  (cytosol)
   Genes: WP_015339110.1 or WP_015339111.1 or WP_015341248.1 or (WP_015338194.1 and WP_015341248.1)

13. Methionine oxidation 2 (spontaneous)
   Hydrogen peroxide + L-Methionine → H2O + L-methionine-R-sulfoxide  (cytosol)
   Genes: none (spontaneous)

14. L-methionine-R-sulfoxide reductase, EC 1.8.4.14
   L-methionine-R-sulfoxide + Reduced thioredoxin → H2O + L-Methionine + Oxidized thioredoxin  (cytosol)
   Genes: WP_015339110.1

15. Methionine synthase, EC 2.1.1.13
   5-Methyltetrahydrofolate + L-Homocysteine → H+ + L-Methionine + 5,6,7,8-Tetrahydrofolate  (cytosol)
   Genes: WP_015340226.1 or WP_015340413.1 or WP_041677910.1

16. METS, EC 2.1.1.13
   5-Methyltetrahydrofolate + L-Homocysteine → L-Methionine + 5,6,7,8-Tetrahydrofolate  (cytosol)
   Genes: WP_015340413.1

17. O-succinylhomoserine lyase (L-cysteine), EC 2.5.1.48
   L-Cysteine + O-Succinyl-L-homoserine → L-Cystathionine + H+ + Succinate  (cytosol)
   Genes: WP_015339470.1 or WP_015343034.1 or WP_015343143.1

18. Homoserine O-succinyltransferase, EC 2.3.1.46
   L-Homoserine + Succinyl-CoA → Coenzyme A + O-Succinyl-L-homoserine  (cytosol)
   Genes: WP_015341615.1

19. O-succinylhomoserine lyase (H2S), EC 2.5.1.48
   Hydrogen sulfide + O-Succinyl-L-homoserine → H+ + L-Homocysteine + Succinate  (cytosol)
   Genes: WP_015339470.1 or WP_015343034.1 or WP_015343143.1

20. O succinylhomoserine lyase  elimination   reversible, EC 4.2.99.9
   H2O + O-Succinyl-L-homoserine → 2-Oxobutanoate + H+ + Ammonium + Succinate  (cytosol)
   Genes: WP_015343034.1 or WP_015343143.1

Genes: WP_015338200.1, WP_015338907.1, WP_015339470.1, WP_015343034.1, WP_004112784.1, WP_015339778.1, WP_015342259.1, WP_015342379.1, WP_015341615.1, WP_015342432.1, WP_015338637.1, WP_015343143.1, WP_015343524.1, WP_015340226.1, WP_015340413.1, WP_041677910.1, WP_015339110.1, WP_015339111.1, WP_015341248.1, WP_015338194.1

Subsystem: Methionine Metabolism